Pathway: Glutathione metabolism - Heliomicrobium modesticaldum
KEGG pathway hmo00480
Organism: Heliomicrobium modesticaldum (Prokaryotes > Bacteria > Clostridia > Heliomicrobium)
Derived from the reference map by orthology, which does not show that the pathway is active here.
Class: Metabolism > Metabolism of other amino acids

Reactions
* 5-Oxoproline => L-Glutamate. ATP + 5-Oxoproline + 2 H2O <=> ADP + Orthophosphate + L-Glutamate (R00251, EC 3.5.2.9). Catalysed by 5-oxoprolinase (ATP-hydrolysing) subunit A: HM1_0870.
* NADP+ => NADPH. Isocitrate + NADP+ <=> 2-Oxoglutarate + CO2 + NADPH + H+ (R00267, EC 1.1.1.42). Catalysed by isocitrate dehydrogenase: icd (HM1_1471).
* Putrescine => Spermidine. S-Adenosylmethioninamine + Putrescine <=> 5'-Methylthioadenosine + Spermidine (R01920, EC 2.5.1.16). Catalysed by spermidine synthase: speE (HM1_1758).
* Cadaverine => Aminopropylcadaverine. S-Adenosylmethioninamine + Cadaverine <=> 5'-Methylthioadenosine + Aminopropylcadaverine (R08359, EC 2.5.1.16). Catalysed by spermidine synthase: speE.
